Pathway: Inositol phosphate metabolism - Luteibacter aegosomatissinici
KEGG pathway laeo00562
Organism: Luteibacter aegosomatissinici (Prokaryotes > Bacteria > other Gammaproteobacteria > Luteibacter)
The steps and any description are KEGG's general ones. This genome's genes are matched to them by orthology.
Only part of this genome's gene assignments is listed here.
Class: Metabolism > Carbohydrate metabolism

Reactions
  2,4,6/3,5-Pentahydroxycyclohexanone <=> 3D-3,5/4-Trihydroxycyclohexane-1,2-dione. 2,4,6/3,5-Pentahydroxycyclohexanone <=> 3D-3,5/4-Trihydroxycyclohexane-1,2-dione + H2O (R02782, EC 4.2.1.44). Catalysed by inosose dehydratase: iolE (L2Y97_03775).
  2-Deoxy-5-keto-D-gluconic acid => 2-Deoxy-5-keto-D-gluconic acid 6-phosphate. 2-Deoxy-5-keto-D-gluconic acid + ATP <=> 2-Deoxy-5-keto-D-gluconic acid 6-phosphate + ADP (R05661, EC 2.7.1.92). Catalysed by 5-dehydro-2-deoxygluconokinase: iolC (L2Y97_03785).
  3-Oxopropanoate => Acetyl-CoA. 3-Oxopropanoate + CoA + NAD+ <=> Acetyl-CoA + CO2 + NADH + H+ (R00705, EC 1.2.1.18, 1.2.1.27). Catalysed by malonate-semialdehyde dehydrogenase (acetylating) / methylmalonate-semialdehyde dehydrogenase: L2Y97_03765.
  3-Oxopropanoate => Acetyl-CoA. 3-Oxopropanoate + CoA + NADP+ <=> Acetyl-CoA + CO2 + NADPH + H+ (R00706, EC 1.2.1.18). Catalysed by malonate-semialdehyde dehydrogenase (acetylating) / methylmalonate-semialdehyde dehydrogenase: L2Y97_03765.
  Glycerone phosphate => D-Glyceraldehyde 3-phosphate. D-Glyceraldehyde 3-phosphate <=> Glycerone phosphate (R01015, EC 5.3.1.1). Catalysed by triosephosphate isomerase (TIM): tpiA (L2Y97_08865).
  Phytic acid => Inositol 1,2,3,5,6-pentakisphosphate. Phytic acid + H2O <=> Inositol 1,2,3,5,6-pentakisphosphate + Orthophosphate (R03372, EC 3.1.3.26). Catalysed by 4-phytase / acid phosphatase: L2Y97_12045.
